Glycerol degradation via glycerol kinase pathway in Marinobacter daqiaonensis

Class: Polyol metabolism. Proteins placed by automatic annotation (unreviewed entries).

Sub-pathway: sn-glycerol 3-phosphate from glycerol
Step 1 of 1: glycerol kinase (EC 2.7.1.30). Genes: glpK (SAMN05216203_0804, A0A1I6H2X3)
  glycerol + ATP = sn-glycerol 3-phosphate + ADP + H(+) [RHEA:21644]
